DTTP biosynthesis in Porphyromonas uenonis 60-3

Class: Pyrimidine metabolism. Proteins placed by automatic annotation (unreviewed entries).

Member: thymidylate synthase (EC 2.1.1.45). Genes: thyA (PORUE0001_0590, C2M915)
  dUMP + (6R)-5,10-methylene-5,6,7,8-tetrahydrofolate = 7,8-dihydrofolate + dTMP [RHEA:12104]
